AGORA2 Clostridium baratii ERR1022470: Aminosugar metabolism
Organism: Clostridium baratii ERR1022470
13 reactions and 16 genes.

reaction | equation | compartment | EC | gene rule | PMID
ACNML: N-Acetylneuraminate lyase | N-acetylneuraminate → N-acetyl-D-mannosamine + Pyruvate | cytosol | 4.1.3.3 | ERR1022470.contigs.RAST.CDS.844 | -
AMANK: N-Acetyl-D-Mannosamine Kinase | N-acetyl-D-mannosamine + ATP → N-acetyl-D-mannosamine 6-phosphate(2-) + ADP + proton | cytosol | 2.7.1.60 | ERR1022470.contigs.RAST.CDS.2121 or ERR1022470.contigs.RAST.CDS.850 or ERR1022470.contigs.RAST.CDS.1772 or ERR1022470.contigs.RAST.CDS.1469 | -
AMANAPEr: N-acetylmannosamine 6-phosphate epimerase | N-acetyl-D-mannosamine 6-phosphate(2-) ⇌ N-acetyl-D-glucosamine 6-phosphate(2-) | cytosol | 5.1.3.9 | ERR1022470.contigs.RAST.CDS.843 | -
AGDC: N-Acetylglucosamine-6-Phosphate Deacetylase | N-acetyl-D-glucosamine 6-phosphate(2-) + Water → Acetate + D-Glucosamine 6-phosphate | cytosol | 3.5.1.25 | ERR1022470.contigs.RAST.CDS.2463 | -
G6PDA: Glucosamine-6-Phosphate Deaminase | D-Glucosamine 6-phosphate + Water → D-Fructose 6-phosphate + Ammonium | cytosol | 3.5.99.6 | ERR1022470.contigs.RAST.CDS.158 | -
GF6PTA: Glutamine-Fructose-6-Phosphate Transaminase | D-Fructose 6-phosphate + L-glutamine → D-Glucosamine 6-phosphate + L-glutamate | cytosol | 2.6.1.16 | ERR1022470.contigs.RAST.CDS.1643 | -
UAG2EMA: UDP-N-acetyl-D-glucosamine 2-epimerase (Hydrolysis) | Water + UDP-N-acetyl-alpha-D-glucosamine(2-) ⇌ N-acetyl-D-mannosamine + proton + UDP | cytosol | 3.2.1.183, 5.1.3.14, 5.1.3.7 | ERR1022470.contigs.RAST.CDS.2206 | -
AHEXASE3: Hexosaminidase | N,N-diacetylchitobiose + Water ⇌ 2 N-acetyl-D-glucosamine | cytosol | 3.2.1.52 | ERR1022470.contigs.RAST.CDS.940 | -
UAGDP: UDP-N-Acetylglucosamine Diphosphorylase | N-Acetyl-D-glucosamine 1-phosphate + proton + UTP → Diphosphate + UDP-N-acetyl-alpha-D-glucosamine(2-) | cytosol | 2.7.7.23 | ERR1022470.contigs.RAST.CDS.648 and ERR1022470.contigs.RAST.CDS.648 | -
UAG2E: UDP-N-acetylglucosamine 2-epimerase | UDP-N-acetyl-alpha-D-glucosamine(2-) ⇌ UDP-N-acetyl-D-mannosamine | cytosol | 5.1.3.14 | ERR1022470.contigs.RAST.CDS.2206 | -
UACMAMAT: beta-1,4-N-acetylmannosaminyltransferase | UDP-N-acetyl-D-mannosamine + Undecaprenyl diphospho N-acetyl-glucosamine ⇌ N-Acetyl-beta-D-mannosaminyl-1,4-N-acetyl-D- glucosaminyldiphosphoundecaprenol + proton + UDP | cytosol | 2.4.1.187 | - | -
UAG4E: UDP-N-Acetylglucosamine 4-Epimerase | UDP-N-acetyl-alpha-D-glucosamine(2-) ⇌ UDP-N-acetyl-D-galactosamine(2-) | cytosol | 5.1.3.7 | ERR1022470.contigs.RAST.CDS.2296 or ERR1022470.contigs.RAST.CDS.1151 | -
UAGCVT_r: UDP-N-acetylglucosamine 1-carboxyvinyltransferase (EC 2.5.1.7) | Phosphoenolpyruvate + UDP-N-acetyl-alpha-D-glucosamine(2-) ⇌ hydrogenphosphate + UDP-N-acetyl-3-O-(1-carboxyvinyl)-D-glucosamine | cytosol | 2.5.1.7 | ERR1022470.contigs.RAST.CDS.400 or ERR1022470.contigs.RAST.CDS.264 | -

Genes: ERR1022470.contigs.RAST.CDS.844, ERR1022470.contigs.RAST.CDS.2463, ERR1022470.contigs.RAST.CDS.940, ERR1022470.contigs.RAST.CDS.843, ERR1022470.contigs.RAST.CDS.2121, ERR1022470.contigs.RAST.CDS.850, ERR1022470.contigs.RAST.CDS.1772, ERR1022470.contigs.RAST.CDS.1469, ERR1022470.contigs.RAST.CDS.158, ERR1022470.contigs.RAST.CDS.1643, ERR1022470.contigs.RAST.CDS.2206, ERR1022470.contigs.RAST.CDS.2296, ERR1022470.contigs.RAST.CDS.1151, ERR1022470.contigs.RAST.CDS.400, ERR1022470.contigs.RAST.CDS.264, ERR1022470.contigs.RAST.CDS.648